# Sulfur relay system - Pungitius pungitius (ninespine stickleback)
KEGG pathway ppug04122
Organism: Pungitius pungitius (ninespine stickleback) (Eukaryotes > Animals > Fishes > other Teleostei)
The steps and any description are KEGG's general ones. This genome's genes are matched to them by orthology.
Class: Genetic Information Processing > Folding, sorting and degradation

[Interactions and regulation (reference wiring, genes placed by orthology)]
- nfs1 activates mpst.
- mpst activates mocs3.
- ctu1 activates ctu2.
- nfs1 activates mocs3.
- urm1 activates mocs3.
- 119226209 [MOCS2B] binds mocs3.

[Genes]
- mpst (119220957): 3-mercaptopyruvate sulfurtransferase [K01011; EC 2.8.1.1, 2.8.1.2]
- 119226209: molybdopterin synthase catalytic subunit [K03635; EC 2.8.1.12]
- nfs1 (119194025): cysteine desulfurase, mitochondrial [K04487; EC 2.8.1.7]
- mocs3 (119227282): adenylyltransferase and sulfurtransferase MOCS3 [K11996; EC 2.7.7.80, 2.8.1.11]
- urm1 (119226581): ubiquitin-related modifier 1 [K12161]
- ctu1 (119225079): cytoplasmic tRNA 2-thiolation protein 1 [K14168; EC 2.7.7.-]
- ctu2 (119214234): cytoplasmic tRNA 2-thiolation protein 2 isoform X1 [K14169]
